Organism: Desulfitobacterium dichloroeliminans LMG P-21439. Proteins placed by automatic annotation (unreviewed entries).

Sub-pathway: alpha-ribazole from 5,6-dimethylbenzimidazole
Step 1 of 2: nicotinate-nucleotide--dimethylbenzimidazole phosphoribosyltransferase (EC 2.4.2.21). Genes: cobT (Desdi_2285, L0F9L4)
  5,6-dimethylbenzimidazole + nicotinate beta-D-ribonucleotide = alpha-ribazole 5'-phosphate + nicotinate + H(+) [RHEA:11196]

Pathway: alpha-ribazole biosynthesis (nucleoside biosynthesis) in Desulfitobacterium dichloroeliminans LMG P-21439.
